L-proline degradation into L-glutamate in Vicingus serpentipes

Class: Amino-acid degradation. Proteins placed by automatic annotation (unreviewed entries).

Sub-pathway: L-glutamate from L-proline
Step 2 of 2: L-glutamate gamma-semialdehyde dehydrogenase (EC 1.2.1.88). Genes: pruA (FRY74_04925, A0A5C6RV28)
  L-glutamate 5-semialdehyde + NAD(+) + H2O = L-glutamate + NADH + 2 H(+) [RHEA:30235]
